Organism: Oenococcus oeni PSU-1, genome GCF_000014385.1 (Bacilli); 8 of 12 orthologous groups of one pathway present.

- MetL1, Aspartate kinase (COG0527; EC 2.7.2.4): OEOE_RS07445 (WP_011677760.1, 479 aa)
  L-aspartate + ATP = 4-phospho-L-aspartate + ADP
- Asd, Aspartate-semialdehyde dehydrogenase (COG0136; EC 1.2.1.11): OEOE_RS03715 (WP_011677550.1, 366 aa)
  L-aspartate 4-semialdehyde + phosphate + NADP(+) = 4-phospho-L-aspartate + NADPH + H(+)
- DapA, 4-hydroxy-tetrahydrodipicolinate synthase (COG0329; EC 4.3.3.7): OEOE_RS03705 (WP_002817351.1, 292 aa)
  L-aspartate 4-semialdehyde + pyruvate = (2S,4S)-4-hydroxy-2,3,4,5-tetrahydrodipicolinate + H2O + H(+)
- DapB, 4-hydroxy-tetrahydrodipicolinate reductase (COG0289; EC 1.17.1.8): OEOE_RS03710 (WP_002818653.1, 252 aa)
  (1) (S)-2,3,4,5-tetrahydrodipicolinate + NAD(+) + H2O = (2S,4S)-4-hydroxy-2,3,4,5-tetrahydrodipicolinate + NADH + H(+). (2) (S)-2,3,4,5-tetrahydrodipicolinate + NADP(+) + H2O = (2S,4S)-4-hydroxy-2,3,4,5-tetrahydrodipicolinate + NADPH + H(+)
- DapD, Tetrahydrodipicolinate N-succinyltransferase (COG2171; EC 2.3.1.117): OEOE_RS03695 (WP_002817353.1, 233 aa)
  (S)-2,3,4,5-tetrahydrodipicolinate + succinyl-CoA + H2O = (S)-2-succinylamino-6-oxoheptanedioate + CoA
- AbgB, N-acetyldiaminopimelate deacetylase (COG1473; EC 3.5.1.47): OEOE_RS03700 (WP_011677549.1, 382 aa)
  N-acetyl-(2S,6S)-2,6-diaminopimelate + H2O = (2S,6S)-2,6-diaminopimelate + acetate
- LysA, Diaminopimelate decarboxylase (COG0019; EC 4.1.1.20): OEOE_RS03690 (WP_002818650.1, 427 aa)
  meso-2,6-diaminopimelate + H(+) = L-lysine + CO2
- ARO8, 2-aminoadipate aminotransferase (COG1167; EC 2.6.1.39): OEOE_RS01975 (WP_011677455.1, 405 aa)
  L-2-aminoadipate + 2-oxoglutarate = 2-oxoadipate + L-glutamate
Not found in this genome: DapF (COG0253), LysX (COG0189), Lys2b (COG3320), Saccharopine reductase (COG1748)

Pathway or system: Lysine biosynthesis.
